L-glutamine biosynthesis III

Organism: Dioscorea rotundata
Source: DrotundataCyc enzyme list, placed on PMN pathways by enzyme name (computationally predicted pathway/genome database)

Identifier: PWY-6549
Synonyms: L-glutamine biosynthesis (nitrogen remobilization from senescing leaves); glutamine biosynthesis (nitrogen remobilization from senescing leaves)
Pathway class: L-glutamine Biosynthesis
Linked pathways: pyruvate -> alanine degradation III
Evidence in the reference record: experimental
References: PMID 20202167

Summary (from the reference record of this pathway):
General Background In plants, the protein levels in seeds influence seed survival in natural settings and help determine the seeds' nutritional value and processing properties when they are grown for human and animal consumption. A large fraction of this protein content may be derived from the remobilization of nitrogen from proteins in senescing leaves [PMID 11244107, 16690166, 17244043]. This nitrogen can be transported in the form of amino acids, prinicipally glutamine, through the phloem. Improving the efficiency of this process could lead to the production of seed-based crops with higher protein levels [PMID 20202167]. One of the enzymes in this pathway, pyruvate, orthodiphosphate dikinase (PPDK), plays a prominent role in photosynthesis in C4 plants such as Zea mays (maize), yet it is also expressed in C3 plants, such as Arabidopsis thaliana col. This pathway may help to explain the physiological function of PPDK in C3 plants [PMID 20202167]. Interestingly, in all plant species studied to date, both a cytosolic and a chloroplastic isoform of the PPDK enzyme are generated from alternative promoters upstream of the same chromosomal locus. Over-expression of the cytosolic form of this enzyme in Arabidopsis during senescence can lead to an increase in seed weight and seed nitrogen content indicating that this form of the enzyme may be important for nitrogen remobilization [PMID 20202167]. About This Pathway Portions of this pathway likely occurs in several subcellular compartments, notably, the cytosol, mitochondria, and chloroplast. The pyruvate that initally feeds into this pathway may be derived from the deamination of some amino acids, such as threonine, glycine, serine, alanine, and cysteine. Starting with pyruvate, after the sequential activities of cytosolic PPDK and PEP carboxylase, the oxaloacetate (OAA) produced can flow into the TCA cycle in the mitochondria where it can be converted to citrate. The citrate may be metabolized in the mitochondria or the cytosol by aconitase. The subsequent transformation of isocitrate into 2-oxoglutarate can be catalyzed by NAD+-dependent isocitrate dehydrogenase in the mitochondria [PMID 16527867] or by NADP+-dependent isocitrate dehydrogenase in the cytosol [PMID 20199623, 20202167]. In the chloroplast, this 2-oxoglutarate carbon skeleton can then be transformed into a nitrogen-transporting amino acid by the activities of glutamate synthase and glutamine synthase. The resulting L-glutamine can then be exported to seeds through the phloem [PMID 20202167].

Steps:
1. pyruvate + phosphate + ATP <=> H+ + phosphoenolpyruvate + AMP + diphosphate (EC 2.7.9.1; PYRUVATEORTHOPHOSPHATE-DIKINASE-RXN)
   enzyme: pyruvate phosphate dikinase, encoded by DRNTG_06112
2. phosphoenolpyruvate + hydrogen carbonate => phosphate + oxaloacetate (EC 4.1.1.31; PEPCARBOX-RXN)
   enzyme: phosphoenolpyruvate carboxylase, encoded by DRNTG_32525, DRNTG_32582, DRNTG_15250
3. acetyl-CoA + H2O + oxaloacetate => citrate + coenzyme A + H+ (EC 2.3.3.3, 2.3.3.16, 2.3.3.1; CITSYN-RXN)
   enzyme: citrate synthase, encoded by DRNTG_11082, DRNTG_01948, DRNTG_01949, DRNTG_01950, DRNTG_01951, DRNTG_01954
4. citrate <=> cis-aconitate + H2O (EC 4.2.1.3; ACONITATEDEHYDR-RXN)
   enzyme: aconitase, encoded by DRNTG_35391, DRNTG_00132, DRNTG_00136, DRNTG_00140, DRNTG_00141, DRNTG_02035, DRNTG_25878, DRNTG_25879, DRNTG_30454, DRNTG_30455
5. cis-aconitate + H2O <=> D-threo-isocitrate (EC 4.2.1.3; ACONITATEHYDR-RXN)
   enzyme: aconitase, encoded by DRNTG_35391, DRNTG_00132, DRNTG_00136, DRNTG_00140, DRNTG_00141, DRNTG_02035, DRNTG_25878, DRNTG_25879, DRNTG_30454, DRNTG_30455
6. D-threo-isocitrate + NADP+ <=> 2-oxoglutarate + CO2 + NADPH (EC 1.1.1.42; ISOCITDEH-RXN)
   enzyme: isocitrate dehydrogenase, encoded by DRNTG_09103, DRNTG_13867, DRNTG_17355, DRNTG_04165, DRNTG_05102, DRNTG_05666, DRNTG_28537, DRNTG_31149
7. NAD+ + D-threo-isocitrate => 2-oxoglutarate + NADH + CO2 (EC 1.1.1.286, 1.1.1.41; ISOCITRATE-DEHYDROGENASE-NAD+-RXN)
   enzyme: isocitrate dehydrogenase, encoded by DRNTG_09103, DRNTG_13867, DRNTG_17355, DRNTG_04165, DRNTG_05102, DRNTG_05666, DRNTG_28537, DRNTG_31149
   follows step 5
8. 2-oxoglutarate + L-glutamine + 2 reduced ferredoxin [iron-sulfur] cluster + 2 H+ => 2 L-glutamate + 2 oxidized ferredoxin [iron-sulfur] cluster (EC 1.4.7.1; GLUTAMATE-SYNTHASE-FERREDOXIN-RXN)
   enzyme: glutamate synthase (ferredoxin), encoded by DRNTG_31837, DRNTG_02449, DRNTG_04216
   follows step 6
9. ammonium + L-glutamate + ATP => H+ + L-glutamine + ADP + phosphate (EC 6.3.1.2; GLUTAMINESYN-RXN)
   enzyme: glutamine synthetase, encoded by DRNTG_34555, DRNTG_15784, DRNTG_20172, DRNTG_21161, DRNTG_28629, DRNTG_07411

Genes (37): DRNTG_06112, DRNTG_32525, DRNTG_32582, DRNTG_15250, DRNTG_11082, DRNTG_01948, DRNTG_01949, DRNTG_01950, DRNTG_01951, DRNTG_01954, DRNTG_35391, DRNTG_00132, DRNTG_00136, DRNTG_00140, DRNTG_00141, DRNTG_02035, DRNTG_25878, DRNTG_25879, DRNTG_30454, DRNTG_30455, DRNTG_09103, DRNTG_13867, DRNTG_17355, DRNTG_04165, DRNTG_05102, DRNTG_05666, DRNTG_28537, DRNTG_31149, DRNTG_31837, DRNTG_02449, DRNTG_04216, DRNTG_34555, DRNTG_15784, DRNTG_20172, DRNTG_21161, DRNTG_28629, DRNTG_07411
